MapMan bin: Chromatin organisation > nucleosome remodeling > ISWI chromatin remodeling complexes > ISWI-CRA complex
Species: Solanum lycopersicum
Database: MapMan bin assignment (PLAZA 5.0)
Identifier: 12.4.2.3
Parent bin: Chromatin organisation > nucleosome remodeling > ISWI chromatin remodeling complexes
Child terms with annotated genes: Chromatin organisation > nucleosome remodeling > ISWI chromatin remodeling complexes > ISWI-CRA complex > component RINGLET/RLT (2); Chromatin organisation > nucleosome remodeling > ISWI chromatin remodeling complexes > ISWI-CRA complex > component ARID5 (1); Chromatin organisation > nucleosome remodeling > ISWI chromatin remodeling complexes > ISWI-CRA complex > component FHA (2)

Chromatin organisation > nucleosome remodeling > ISWI chromatin remodeling complexes > ISWI-CRA complex > component RINGLET/RLT (2):
LOC101253299, Solyc02g077660.3

Chromatin organisation > nucleosome remodeling > ISWI chromatin remodeling complexes > ISWI-CRA complex > component ARID5 (1):
- LOC101260515 (AT-rich interactive domain-containing protein 4)

Chromatin organisation > nucleosome remodeling > ISWI chromatin remodeling complexes > ISWI-CRA complex > component FHA (2):
LOC101250151, LOC101250901
